Target: A0A0G2K0E4
Organism: Rattus norvegicus (translated from human by orthology)
Identifier: A0A0G2K0E4

Regulation collected from pathway and interaction resources:
- Abl1 activates A0A0G2K0E4 [BEL-Large-Corpus, HPRD, Li2012, PhosphoPoint, PhosphoSite, SIGNOR, SPIKE, Wang, dbPTM, iPTMnet, phosphoELM; PMID 11390389, 12871937, 32292520, 15212693, 20841568]
- Src (Proto-oncogene tyrosine-protein kinase Src) activates A0A0G2K0E4 [BEL-Large-Corpus, CancerCellMap, Cui2007, HPRD, Li2012, PhosphoSite, SIGNOR, SPIKE, Sparser, Wang, iPTMnet, phosphoELM; PMID 12871937, 11390389, 15212693, 23259795]
- A0A096MKC2 acts on A0A0G2K0E4 [Baccin2019, HPRD, ICELLNET, Lit-BM-17, SPIKE, connectomeDB2020; PMID 19333378, 10869562, 16713569]
- A6JX77 acts on A0A0G2K0E4 [Baccin2019, HPRD, ICELLNET, Lit-BM-17, SPIKE, connectomeDB2020; PMID 19333378, 10869562, 16713569]
- Egfr acts on A0A0G2K0E4 [CancerCellMap, HPRD, NetPath, PhosphoPoint, SPIKE, Wang; PMID 12009895, 12871937, 16713569]
- Slpi acts on A0A0G2K0E4 [Baccin2019, HPRD, ICELLNET, Lit-BM-17, SPIKE, connectomeDB2020; PMID 19333378, 10869562, 16713569]
- Slpi-ps1 acts on A0A0G2K0E4 [Baccin2019, HPRD, ICELLNET, Lit-BM-17, SPIKE, connectomeDB2020; PMID 19333378, 10869562, 16713569]
- Prkcd activates A0A0G2K0E4 [HPRD, HPRD-phos, PhosphoPoint, PhosphoSite, SIGNOR, Sparser, iPTMnet; PMID 10770950, 29748552]
- Signalling regulators without a cited paper, each acts on A0A0G2K0E4: Nek6 [PhosphoPoint]
- A0A0G2JSI8 regulates transcription of A0A0G2K0E4 [HTRIdb; PMID 20610535]
- Foxo1 (Forkhead box protein O1) induces transcription of A0A0G2K0E4 [TFactS; PMID 16492665]
- Transcription factors without a cited paper, each regulates transcription of A0A0G2K0E4: E2f4 [PAZAR, RegNetwork, TRED, DoRothEA confidence A]
- Binding partners, no direction known: A0A0G2JZF4 [Cui2007, Wang]; A0A8I5XVT7 [HPRD, SPIKE; PMID 16189514, 16713569]; A0A8I5ZWA4 [HPRD, SPIKE; PMID 16189514, 17145710]; A0A8I5ZYG7 [HPRD, SPIKE; PMID 16189514, 16713569]; A0A8I6G1X8 [HPRD, SPIKE; PMID 16189514, 16713569]; A0A8I6GAS1 [HPRD, SPIKE; PMID 16189514, 16713569]; A0A8I6GE34 [HPRD, SPIKE; PMID 16189514, 17145710]; A6HIE5 [HPRD, SPIKE; PMID 16189514, 16713569]; A6HIY5 [HPRD, SPIKE; PMID 16189514, 16713569]; A6HJT1 [Cui2007, Wang]; A6I681 [Cui2007, Wang]; A6I9P2 [HPRD, SPIKE; PMID 16189514, 17145710]; A6IFZ2 [HPRD, SPIKE; PMID 16189514, 16713569]; A6IGH2 [HPRD, SPIKE; PMID 16189514, 16713569]; A6J094 [HPRD, SPIKE; PMID 16189514, 16713569]; A6JR43 [HPRD, InnateDB, SPIKE; PMID 16189514, 16713569]; A6JSK4 [HPRD, SPIKE; PMID 16189514, 16713569]; A6JUS1 [HPRD, SPIKE; PMID 16189514, 16713569]; A6K0P9 [HPRD, SPIKE; PMID 16189514, 16713569]; A6K0R2 [HPRD, SPIKE; PMID 16189514, 16713569]; A6K3X6 [HPRD, SPIKE; PMID 16189514, 17145710]; A6K9W6 [HPRD, SPIKE; PMID 16189514, 16713569]; A6KCA8 [Cui2007, Wang]; Adamtsl4 [HPRD, SPIKE; PMID 16189514, 16713569]; Anxa11 [HPRD, SPIKE; PMID 16189514, 16713569]; App [HINT, InnateDB; PMID 21832049]; Atg12 [HPRD, SPIKE; PMID 16189514, 16713569]; Atn1 [HPRD, SPIKE; PMID 16713569]; B7SCI8 [Cui2007, Wang]; Cdc42ep1 [HPRD, SPIKE; PMID 16189514, 16713569]
- Binding partners, no direction known: Cntfr [HPRD, SPIKE; PMID 16189514, 16713569]; Cpsf6 [HPRD, InnateDB, SPIKE; PMID 16189514, 16713569]; Cry1 [HPRD, SPIKE; PMID 16189514, 16713569]; Dazap2 [HPRD, IntAct, SPIKE; PMID 16189514, 25416956, 16713569]; Depp1 [HPRD, SPIKE; PMID 16189514, 16713569]; Dhrs1 [HPRD, SPIKE; PMID 16189514, 16713569]; Dlg1 [Cui2007, Wang]; Dlg4 [Cui2007, Wang]; Dlk2 [HPRD, SPIKE; PMID 16189514, 16713569]; ENSRNOG00000068861 [HPRD, SPIKE; PMID 16189514, 16713569]; Esr2 [HINT, IntAct; PMID 25910212, 24722188, 25416956]; Ewsr1 [HPRD, IntAct, SPIKE; PMID 16189514, 25416956, 16713569]; Fbxl18l1 [HPRD, SPIKE; PMID 16189514, 16713569]; Glrx3 [HPRD, IntAct, SPIKE; PMID 16189514, 25416956, 16713569]; Gnai2 [HPRD, SPIKE; PMID 16189514, 16713569]; Gprin2 [HPRD, SPIKE; PMID 16189514, 16713569]; Hes1 [Cui2007, Wang]; Hes5 [Cui2007, Wang]; Ilf3 [HPRD, SPIKE; PMID 16189514, 16713569]; Ints11 [HPRD, SPIKE; PMID 16189514, 16713569]; Ip6k2 [HPRD, SPIKE; PMID 16189514, 16713569]; Iqcn [HPRD, SPIKE; PMID 16189514, 16713569]; Lrp1 [Cui2007, Wang]; Noc4l [HPRD, SPIKE; PMID 16189514, 17145710]; Ogdh [HPRD, SPIKE; PMID 16189514, 16713569]; Plscr3 [HPRD, SPIKE; PMID 16189514, 16713569]; Plscr4 [HPRD, SPIKE; PMID 16189514, 16713569]; Psmd4 [Cui2007, Wang]; Rasd1 [HPRD, SPIKE; PMID 16189514, 16713569]; Rere [HPRD, SPIKE; PMID 16713569]
- Binding partners, no direction known: Sf1 [HPRD, SPIKE; PMID 16189514, 16713569]; Slc35a2 [HPRD, SPIKE; PMID 16189514, 16713569]; Smcp [HPRD, SPIKE; PMID 16189514, 17145710]; Spg7 [HPRD, SPIKE; PMID 16189514, 16713569]; Spry2 [HPRD, SPIKE; PMID 16189514, 16713569]; Tfg [HPRD, InnateDB, SPIKE; PMID 16189514, 16713569]; Traf4 [HPRD, SPIKE; PMID 12023963, 16713569]; Vasp [HPRD, SPIKE; PMID 16189514, 16713569]; Yipf3 [HPRD, SPIKE; PMID 16189514, 17145710]; Zbtb16 [HPRD, SPIKE; PMID 16189514, 16713569]; Zfp638 [HPRD, SPIKE; PMID 16189514, 16713569]; Zfp764l1 [HPRD, SPIKE; PMID 16189514, 17145710]